Organism: Miscanthus sinensis
Source: MapMan bin assignment (PLAZA 5.0)

Catalytic subunit alpha (7):
MisinT073100 MisinT298400 Misin01G174400 Misin01G066600 Misin02G058500 Misin01G067600 Misin02G057500

Regulatory subunit beta (6):
Misin03G270200, Misin01G276800, Misin11G160300, Misin04G292600, Misin12G164200, Misin02G269300

MapMan bin: Protein modification > phosphorylation > CMGC protein kinase superfamily > CK-II protein kinase heterodimer
Identifier: 18.4.3.9
Parent bin: Protein modification > phosphorylation > CMGC protein kinase superfamily
Child terms with annotated genes: Protein modification > phosphorylation > CMGC protein kinase superfamily > CK-II protein kinase heterodimer > catalytic subunit alpha (7); Protein modification > phosphorylation > CMGC protein kinase superfamily > CK-II protein kinase heterodimer > regulatory subunit beta (6)
